Organism: Miscanthus sinensis
Source: MapMan bin assignment (PLAZA 5.0)

Aureusidin synthase (14):
Misin05G298800, Misin06G060100, Misin06G291100, Misin07G125000, Misin07G132100, Misin07G132200, Misin07G132300, Misin11G197000, Misin13G047500, Misin13G048200, Misin13G048400, Misin18G191400, Misin19G185200, MisinT328900

MapMan bin: Secondary metabolism > phenolics > flavonoid biosynthesis > aurones
Identifier: 9.2.2.8
Parent bin: Secondary metabolism > phenolics > flavonoid biosynthesis
Child terms with annotated genes: Secondary metabolism > phenolics > flavonoid biosynthesis > aurones > aureusidin synthase (14)
